RNA processing > RNA modification > tRNA methylation > TRM11-TRM112 tRNA guanosine-methyltransferase complex > component TRM11
Phyllostachys edulis, MapMan bin assignment (PLAZA 5.0)

Identifier: 16.5.7.5.1
Parent bin: RNA processing > RNA modification > tRNA methylation > TRM11-TRM112 tRNA guanosine-methyltransferase complex

Genes assigned to this bin (1):
- PH02Gene06233
